Organism: Brassica rapa FPsc
Source: Brapa_fpscCyc enzyme list, placed on PMN pathways by enzyme name (computationally predicted pathway/genome database)

Reactions in order:
1. prenyl diphosphate <=> 3-methylbut-3-en-1-yl diphosphate (EC 5.3.3.2)
   enzyme: isopentenyl-diphosphate Delta-isomerase, encoded by Brara.C03007, Brara.E03561, Brara.G02065, Brara.G03684, Brara.A03864, Brara.C00723
2. prenyl diphosphate + 3-methylbut-3-en-1-yl diphosphate => geranyl diphosphate + diphosphate (EC 2.5.1.1)
   enzyme: geranyl diphosphate synthase, encoded by Brara.K00702, Brara.I01092, Brara.C03775, Brara.K01292, Brara.F03517, Brara.H01695, Brara.B03004, Brara.E00961, Brara.E02189, Brara.E02672, Brara.A00190, Brara.C01749, Brara.C03530, Brara.D01424, Brara.I04518
3. geranyl diphosphate + 3-methylbut-3-en-1-yl diphosphate => (2E,6E)-farnesyl diphosphate + diphosphate (EC 2.5.1.10)
   enzyme: farnesyl diphosphate synthase, encoded by Brara.K00702, Brara.I01092, Brara.C03775, Brara.K01292, Brara.F03517, Brara.H01695, Brara.B03004, Brara.E02189, Brara.E02672, Brara.A00190, Brara.C03530, Brara.D01424, Brara.I04518
   follows step 1
4. (2E,6E)-farnesyl diphosphate + 3-methylbut-3-en-1-yl diphosphate => geranylgeranyl diphosphate + diphosphate (EC 2.5.1.29)
   enzyme: geranylgeranyl diphosphate synthase, encoded by Brara.K00702, Brara.F01193, Brara.I01092, Brara.C03775, Brara.K01292, Brara.G03590, Brara.H01695, Brara.E02189, Brara.E02672, Brara.A00190, Brara.C03530, Brara.A00007, Brara.D01424, Brara.I04518
5. 2 acetyl-CoA <=> acetoacetyl-CoA + coenzyme A (EC 2.3.1.16, 2.3.1.9)
   enzyme: acetyl-CoA acetyltransferase, encoded by Brara.I00403, Brara.F03025, Brara.I02005, Brara.B03427
6. acetoacetyl-CoA + H2O + acetyl-CoA => H+ + coenzyme A + (S)-3-hydroxy-3-methylglutaryl-CoA (EC 2.3.3.10)
   enzyme: hydroxymethyl glutaryl-CoA synthase, encoded by Brara.I02292, Brara.B02702
7. 2 H+ + 2 NADPH + (S)-3-hydroxy-3-methylglutaryl-CoA <=> 2 NADP+ + coenzyme A + (R)-mevalonate (EC 1.1.1.34)
   enzyme: hydroxymethylglutaryl-CoA reductase, encoded by Brara.G03447, Brara.G00273, Brara.B02270
8. (R)-mevalonate + ATP <=> H+ + (R)-5-phosphomevalonate + ADP (EC 2.7.1.36)
   enzyme: mevalonate kinase, encoded by Brara.I00472, Brara.B03541
9. (R)-5-phosphomevalonate + ATP <=> (R)-mevalonate diphosphate + ADP (EC 2.7.4.2)
   enzyme: phosphomevalonate kinase, encoded by Brara.H00624
10. (R)-mevalonate diphosphate + ATP => phosphate + CO2 + 3-methylbut-3-en-1-yl diphosphate + ADP (EC 4.1.1.33)
   enzyme: diphosphomevalonate decarboxylase, encoded by Brara.D00478, Brara.I03696

Genes (38): Brara.C03007, Brara.E03561, Brara.G02065, Brara.G03684, Brara.A03864, Brara.C00723, Brara.K00702, Brara.I01092, Brara.C03775, Brara.K01292, Brara.F03517, Brara.H01695, Brara.B03004, Brara.E00961, Brara.E02189, Brara.E02672, Brara.A00190, Brara.C01749, Brara.C03530, Brara.D01424, Brara.I04518, Brara.F01193, Brara.G03590, Brara.A00007, Brara.I00403, Brara.F03025, Brara.I02005, Brara.B03427, Brara.I02292, Brara.B02702, Brara.G03447, Brara.G00273, Brara.B02270, Brara.I00472, Brara.B03541, Brara.H00624, Brara.D00478, Brara.I03696

The pathway described above is: superpathway of geranylgeranyldiphosphate biosynthesis I (via mevalonate)

Identifier: PWY-5910
Synonyms: GGPP biosynthesis
Pathway class: Diterpenoid Biosynthesis; Geranylgeranyl Diphosphate Biosynthesis
Sub-pathways: geranylgeranyl diphosphate biosynthesis; trans, trans-farnesyl diphosphate biosynthesis; mevalonate pathway I
Linked pathways: geranylgeranyl diphosphate -> geranylgeranyl diphosphate + a protein that ends with a CaaL sequence => a geranylgeranylated protein that ends with a CaaL sequence + diphosphate -> geranylgeranyl diphosphate + a protein that ends with a CaaL sequence => a geranylgeranylated protein that ends with a CaaL sequence + diphosphate
Evidence in the reference record: computational

Summary (from the reference record of this pathway):
Geranylgeranyl diphosphate (also known as geranylgeranyl pyrophosphate, or GGPP) is a crucial compound involved in the biosynthesis of a number of classes of metabolites and geranylgeranyl diphosphate is also used in posttranslational modifications of proteins (geranylgeranylation) which is important for membrane adhesion as well as the function of some proteins [PMID 11500541, 16183844]. In Arabidopsis, GGPP can be made in the cytosol, via mevalonate (depicted in this pathway), or in the plastid, via MEP, (shown in superpathway of geranylgeranyl diphosphate biosynthesis II (via MEP)). The GGPP made in these different locations has different fates. In plants, cytosolic GGPP is mainly used in the geranylgeranylation of proteins [PMID 12427975]. The GGPP synthesized in the plastids is an intermediate in the biosynthesis of essentail compounds such as chlorophylls, carotenoids, tocopherols, plastoquinones, and gibberellins [PMID 12427975], as well as a variety of secondary metabolites. GGPP may be synthesized from (2E,6E)-farnesyl diphosphate either by dedicated enzymes, such as the farnesyltranstransferase of Saccharomyces cerevisiae S288C, or by the action of polyprenyl transferases such as the solanesyl diphosphate synthase from Rhodobacter capsulatus or octaprenyl diphosphate synthase from Escherichia coli K12. It should be noted that the building blocks for (2E,6E)-farnesyl diphosphate are synthesized in different organisms by different pathways. While most eukaryotes and some bacteria use the mevalonate pathway I, most bacteria, as well as green algae utilize the methylerythritol phosphate pathway I (as described in the two superpathways superpathway of geranylgeranyldiphosphate biosynthesis I (via mevalonate) and superpathway of geranylgeranyl diphosphate biosynthesis II (via MEP)).
